# Cell cycle organisation > organellar DNA replication > single-stranded DNA (ssDNA) maintenance > ssDNA-binding protein (OSB)

Organism: Cucumis sativus L.
Source: MapMan bin assignment (PLAZA 5.0)

Genes assigned to this bin (2):
- CsaV3_2G028210
- CsaV3_7G027620

Identifier: 13.5.5.2
Parent bin: Cell cycle organisation > organellar DNA replication > single-stranded DNA (ssDNA) maintenance
